One subsystem of Gut microbiome atlas model msp_0152, a genome-scale metabolic model of [Ruminococcus] faecis (metagenomic species pangenome msp_0152): 18 reactions.
The model file names no subsystems; reactions are grouped by the subsystem or pathway that their identifiers have in BiGG, VMH, KEGG or MetaCyc, so a group may be only a fragment of its pathway.

1. L-Tyrosine:tRNA(Tyr) ligase (AMP-forming), EC 6.1.1.1
   ATP + H+ + L-Tyrosine + tRNA(Tyr) -> PPi + AMP + L-Tyrosyl-tRNA(Tyr)  (cytosol)

2. L-Alanine:tRNA(Ala) ligase (AMP-forming), EC 6.1.1.7
   ATP + L-Alanine + H+ + tRNA(Ala) -> PPi + AMP + L-Alanyl-tRNA  (cytosol)

3. L-Arginine:tRNA(Arg) ligase (AMP-forming), EC 6.1.1.19
   ATP + L-Arginine + H+ + tRNA(Arg) -> PPi + AMP + L-Arginyl-tRNA  (cytosol)

4. L-Asparagine:tRNA(Asn) ligase (AMP-forming), EC 6.1.1.22
   ATP + H+ + L-Asparagine + tRNA(Asn) -> PPi + AMP + Asn-tRNA(Asn)  (cytosol)

5. L-Cysteine:tRNA(Cys) ligase (AMP-forming), EC 6.1.1.16
   ATP + H+ + L-Cysteine + tRNA(Cys) -> PPi + AMP + L-Cysteinyl-tRNA(Cys)  (cytosol)

6. L-Glutamine:tRNA(Gln) ligase (AMP-forming), EC 6.1.1.18
   ATP + L-Glutamine + H+ + tRNA(Gln) -> PPi + AMP + Gln-tRNA(Gln)  (cytosol)

7. Glycine:tRNA(Gly) ligase (AMP-forming), EC 6.1.1.14
   ATP + Glycine + H+ + tRNA(Gly) -> PPi + AMP + Glycyl-tRNA(Gly)  (cytosol)

8. L-Histidine:tRNA(His) ligase (AMP-forming), EC 6.1.1.21
   ATP + H+ + L-Histidine + tRNA(His) -> PPi + AMP + L-Histidyl-tRNA(His)  (cytosol)

9. L-Isoleucine:tRNA(Ile) ligase (AMP-forming), EC 6.1.1.5
   ATP + H+ + L-Isoleucine + tRNA(Ile) -> PPi + AMP + L-Isoleucyl-tRNA(Ile)  (cytosol)

10. L-Leucine:tRNA(Leu) ligase (AMP-forming), EC 6.1.1.4
   ATP + H+ + L-Leucine + tRNA(Leu) -> PPi + AMP + L-Leucyl-tRNA  (cytosol)

11. L-Methionine:tRNAMet ligase (AMP-forming), EC 6.1.1.10
   ATP + L-Methionine + H+ + tRNA(Met) -> PPi + AMP + L-Methionyl-tRNA  (cytosol)

12. L-Phenylalanine:tRNA(Ala) ligase (AMP-forming), EC 6.1.1.20
   ATP + L-Phenylalanine + H+ + tRNA(Phe) -> PPi + AMP + L-Phenylalanyl-tRNA(Phe)  (cytosol)

13. L-Proline:tRNA(Pro) ligase (AMP-forming), EC 6.1.1.15
   ATP + H+ + L-Proline + tRNA(Pro) -> PPi + AMP + L-Prolyl-tRNA(Pro)  (cytosol)

14. L-Serine:tRNA(Ser) ligase (AMP-forming), EC 6.1.1.11
   ATP + L-Serine + tRNA(Ser) -> PPi + AMP + L-Seryl-tRNA(Ser)  (cytosol)

15. L-Threonine:tRNA(Thr) ligase (AMP-forming), EC 6.1.1.3
   ATP + L-Threonine + tRNA(Thr) -> PPi + AMP + L-Threonyl-tRNA(Thr)  (cytosol)

16. L-Tryptophan -tRNA(Trp) ligase (AMP-forming), EC 6.1.1.2
   ATP + L-Tryptophan + H+ + tRNA(Trp) -> PPi + AMP + L-Tryptophanyl-tRNA(Trp)  (cytosol)

17. L-Valine:tRNAVal ligase (AMP-forming), EC 6.1.1.9
   ATP + H+ + L-Valine + tRNA(Val) -> PPi + AMP + L-Valyl-tRNA(Val)  (cytosol)

18. L-Aspartate:tRNA(Asp) ligase (AMP-forming), EC 6.1.1.12, 6.1.1.23
   ATP + L-Aspartate + H+ + tRNA(Asp) -> PPi + AMP + L-Aspartyl-tRNA(Asp)  (cytosol)

Subsystem: Aminoacyl-tRNA biosynthesis